Mureine biosynthesis in Calothrix PCC 7507

Genome GCF_000316575.1 (Cyanobacteriota); 11 of 11 orthologous groups present.

- MurA, UDP-N-acetylglucosamine enolpyruvyl transferase (COG0766; EC 2.5.1.7): CAL7507_RS19625 (WP_083862912.1, 459 aa)
- MurB, UDP-N-acetylmuramate dehydrogenase (COG0812; 1.3.1.98): CAL7507_RS00170 (WP_015126376.1, 347 aa)
- MurC, UDP-N-acetylmuramate-alanine ligase (COG0773; EC 6.3.2.8): CAL7507_RS00175 (WP_015126377.1, 489 aa)
- MurD, UDP-N-acetylmuramoylalanine-D-glutamate ligase (COG0771; EC 6.3.2.9): CAL7507_RS18745 (WP_015130061.1, 482 aa)
- MurE, UDP-N-acetylmuramyl tripeptide synthase (COG0769; EC 6.3.2.13): CAL7507_RS03965 (WP_015127135.1, 901 aa), CAL7507_RS19515 (WP_015130214.1, 498 aa), CAL7507_RS25455 (WP_015131361.1, 447 aa)
- MurF, UDP-N-acetylmuramyl pentapeptide synthase (COG0770; EC 6.3.2.10): CAL7507_RS16670 (WP_015129656.1, 451 aa)
- Rfe, UDP-N-acetylmuramyl pentapeptide phosphotransferase/UDP-N-acetylglucosamine-1-phosphate transferase (COG0472; EC 2.7.8.13): CAL7507_RS05245 (WP_015127398.1, 360 aa), CAL7507_RS08300 (WP_015128017.1, 365 aa), CAL7507_RS18335 (WP_015129979.1, 346 aa)
- MurG, UDP-N-acetylglucosamine:LPS N-acetylglucosamine transferase (COG0707; EC 2.4.1.227): CAL7507_RS02920 (WP_015126928.1, 357 aa), CAL7507_RS09815 (WP_015128307.1, 149 aa)
- MurI, Glutamate racemase (COG0796; EC 5.1.1.3): CAL7507_RS04245 (WP_015127192.1, 293 aa)
- DdlA, D-alanine-D-alanine ligase (COG1181; EC 6.3.2.4): CAL7507_RS03965 (WP_015127135.1, 901 aa), CAL7507_RS16570 (WP_015129635.1, 337 aa), CAL7507_RS24375 (WP_015131152.1, 325 aa), CAL7507_RS25020 (WP_015131275.1, 636 aa), CAL7507_RS26830 (WP_015131628.1, 366 aa)
- Alr, Alanine racemase (COG0787; EC 5.1.1.1): CAL7507_RS17675 (WP_015129850.1, 395 aa)
